# Glycine, serine and threonine metabolism - Mycoplasmopsis fermentans M64
KEGG pathway mfm00260
Organism: Mycoplasmopsis fermentans M64 (Prokaryotes > Bacteria > Mycoplasmatota > Mycoplasmopsis)
The steps and any description are KEGG's general ones. This genome's genes are matched to them by orthology.
Class: Metabolism > Amino acid metabolism

## Reactions
- Glycine <=> L-Serine. 5,10-Methylenetetrahydrofolate + Glycine + H2O <=> Tetrahydrofolate + L-Serine (R00945, EC 2.1.2.1). Catalysed by glycine hydroxymethyltransferase: glyA (MfeM64YM_0132).
- Dihydrolipoylprotein => Lipoylprotein. Dihydrolipoylprotein + NAD+ <=> Lipoylprotein + NADH + H+ (R03815, EC 1.8.1.4). Catalysed by dihydrolipoyl dehydrogenase: pdhD (MfeM64YM_0827).
- 2-Phospho-D-glycerate <=> 3-Phospho-D-glycerate (R01518, EC 5.4.2.12). Catalysed by 2,3-bisphosphoglycerate-independent phosphoglycerate mutase: gpmI (MfeM64YM_0293).
